Purine nucleoside salvage in Candidatus Borrelia tachyglossi

Class: Purine metabolism. Proteins placed by automatic annotation (unreviewed entries).

Other members. Genes: CR532_03865 (A0A2S1LXR4)
